IMP biosynthesis via salvage pathway in Rynchops niger

Class: Purine metabolism. Proteins placed by automatic annotation (unreviewed entries).

Sub-pathway: IMP from hypoxanthine
Step 1 of 1: hypoxanthine phosphoribosyltransferase (EC 2.4.2.8). Genes: Prtfdc1 (RYNNIG_R02508, A0A7L1KI73)
  IMP + diphosphate = hypoxanthine + 5-phospho-alpha-D-ribose 1-diphosphate [RHEA:17973]
Step 1 of 1: hypoxanthine phosphoribosyltransferase (EC 2.4.2.8). Genes: Hprt1_0 (RYNNIG_R06987, A0A7L1JLW9)
  IMP + diphosphate = hypoxanthine + 5-phospho-alpha-D-ribose 1-diphosphate [RHEA:17973]
  GMP + diphosphate = guanine + 5-phospho-alpha-D-ribose 1-diphosphate [RHEA:25424]

Not placed at a step:
Other members. Genes: Ampd3 (RYNNIG_R07032, A0A7L1JDZ9), Ampd2_0 (RYNNIG_R13307, A0A7L1JS64)
